Organism: Carica papaya
Source: MapMan bin assignment (PLAZA 5.0)

Deaminase (1):
Cpa.g.sc198.24

MapMan bin: RNA processing > RNA modification > mRNA methylation > N6-methylated AMP degradation
Identifier: 16.5.8.4
Parent bin: RNA processing > RNA modification > mRNA methylation
Child terms with annotated genes: RNA processing > RNA modification > mRNA methylation > N6-methylated AMP degradation > N6-methylated-AMP deaminase (MAPDA/ADAL) (1)
